One subsystem of 2589786.3 (emmamglass/ProbioticsAndWomensHealth), a genome-scale metabolic model of Streptococcus shenyangsis: 9 reactions and 16 genes.
The model file names no subsystems; reactions are grouped by the subsystem or pathway that their identifiers have in BiGG, VMH, KEGG or MetaCyc, so a group may be only a fragment of its pathway.
Gene identifiers with a prefix, such as snt:SPT_1324, appear to be sequence matches in KEGG and can belong to other species.

1. Protein-N(pai)-phosphohistidine:sugar N(pai)-phosphotransferase, EC 2.7.1.69
   Protein N-pros-phosphohistidine + D-Fructose ⇌ D-fructose-1-phosphate + Protein histidine  (cytosol)
   Genes: snt:SPT_1324

2. Fructose-1-Phosphate Kinase, EC 2.7.1.56
   ATP + D-fructose-1-phosphate ⇌ D-fructose-1,6-bisphosphate + ADP + H+  (cytosol)
   Genes: sor:SOR_1310

3. D-Fructose 1-phosphate D-glyceraldehyde-3-phosphate-lyase, EC 4.1.2.13
   D-fructose-1-phosphate ⇌ Glycerone-phosphate + D-Glyceraldehyde  (cytosol)
   Genes: std:SPPN_03200

4. ATP:D-glyceraldehyde 3-phosphotransferase, EC 2.7.1.28
   D-Glyceraldehyde + ATP ⇌ ADP + H+ + Glyceraldehyde3-phosphate  (cytosol)
   Genes: llm:llmg_0255

5. Protein-N(pai)-phosphohistidine:sugar N(pai)-phosphotransferase, EC 2.7.1.69
   beta-D-Mannose + Protein N-pros-phosphohistidine ⇌ D-mannose-6-phosphate + Protein histidine  (cytosol)
   Genes: sor:SOR_0059 or smb:smi_0081 or smb:smi_0274 or lpq:AF91_15385 or stv:V470_00325 or smb:smi_0273 or ssb:SSUBM407_0391 or smb:smi_0272

6. D-mannose-6-phosphate aldose-ketose-isomerase, EC 5.3.1.8
   D-mannose-6-phosphate ⇌ 6-O-phosphonato-beta-D-fructofuranose  (cytosol)
   Genes: spn:SP_0736

7. ATP:D-fructose 6-phosphotransferase, EC 2.7.1.1, 2.7.1.4
   ATP + D-Fructose ⇌ ADP + H+ + 6-O-phosphonato-beta-D-fructofuranose  (cytosol)
   Genes: snt:SPT_1659

8. Protein-N(pai)-phosphohistidine:sugar N(pai)-phosphotransferase, EC 2.7.1.69
   D-Mannitol + Protein N-pros-phosphohistidine ⇌ 1-O-phosphonato-D-mannitol + Protein histidine  (cytosol)
   Genes: dat:HRM2_08670

9. Mannose-1-Phosphate Guanylyltransferase, EC 2.7.7.13
   D-Mannose1-phosphate + GTP → PPi + GDP-mannose  (cytosol)
   Genes: ful:C4N20_04100

Genes: snt:SPT_1324, sor:SOR_0059, smb:smi_0081, smb:smi_0274, lpq:AF91_15385, stv:V470_00325, smb:smi_0273, ssb:SSUBM407_0391, smb:smi_0272, sor:SOR_1310, spn:SP_0736, llm:llmg_0255, ful:C4N20_04100, std:SPPN_03200, dat:HRM2_08670, snt:SPT_1659

Subsystem: Fructose and mannose metabolism